BRF2: predicted functional interactions
Reactome functional interaction network. Organism: Homo sapiens.

BRF2 has a predicted functional interaction (classifier score) with ABT1 (0.90), DRAP1 (0.90), GTF2A1L (0.90), GTF2A2 (0.90), GTF2E1 (0.89), TAF2 (0.92), TAF4 (0.90), TBPL2 (0.90), ZNF76 (0.94).